EMBL GEMs Sunxiuqinia elliptica CGMCC 1 9156: Lipopolysaccharide Biosynthesis / Recycling
Organism: Sunxiuqinia elliptica CGMCC 1 9156
45 reactions and 29 genes.
The model file names no subsystems; reactions are grouped by the subsystem or pathway that their identifiers have in BiGG, VMH, KEGG or MetaCyc, so a group may be only a fragment of its pathway.

1. 3-deoxy -D-manno-octulosonic -acid 8-phosphate synthase, EC 2.5.1.55
   D-Arabinose 5-phosphate + H2O + Phosphoenolpyruvate => 3-Deoxy-D-manno-octulosonate 8-phosphate + Phosphate  (cytosol)
   Genes: WP_093919816.1

2. 3-deoxy-manno-octulosonate-8-phosphatase, EC 3.1.3.45
   H2O + 3-Deoxy-D-manno-octulosonate 8-phosphate => 3-Deoxy-D-manno-2-octulosonate + Phosphate  (cytosol)
   Genes: WP_093921633.1

3. 3-deoxy-manno-octulosonate cytidylyltransferase, EC 2.7.7.38
   CTP + 3-Deoxy-D-manno-2-octulosonate => CMP-3-deoxy-D-manno-octulosonate + Diphosphate  (cytosol)
   Genes: WP_093920846.1

4. 3-deoxy-D-manno-octulosonic acid transferase, EC 2.4.99.12
   CMP-3-deoxy-D-manno-octulosonate + 2,3,2'3'-Tetrakis(beta-hydroxymyristoyl)-D-glucosaminyl-1,6-beta-D-glucosamine 1,4'-bisphosphate => CMP + H+ + KDO-lipid IV(A)  (cytosol)
   Genes: WP_093918476.1

5. 3-deoxy-D-manno-octulosonic acid transferase, EC 2.4.99.13
   CMP-3-deoxy-D-manno-octulosonate + KDO-lipid IV(A) => CMP + H+ + KDO(2)-lipid IV(A)  (cytosol)
   Genes: WP_093918476.1

6. Endotoxin Synthesis (lauroyl transferase), EC 2.3.1.241
   Dodecanoyl-ACP (n-C12:0ACP) + KDO(2)-lipid IV(A) => Acyl carrier protein + KDO(2)-lipid IV(A) with laurate  (cytosol)
   Genes: WP_093919074.1 or WP_093919075.1

7. UDP-N-acetylglucosamine acyltransferase, EC 2.3.1.129
   (R)-3-Hydroxytetradecanoyl-[acyl-carrier protein] + UDP-N-acetyl-D-glucosamine <=> Acyl carrier protein + UDP-3-O-(3-hydroxytetradecanoyl)-N-acetylglucosamine  (cytosol)
   Genes: WP_093921203.1 or (WP_053181687.1 and WP_093921203.1)

8. UDP-2-N-acetylglucose-2,3-diamine acyltransferase
   (R)-3-Hydroxytetradecanoyl-[acyl-carrier protein] + UDP-2-N-acetylglucose-2,3-diamine <=> Acyl carrier protein + H+ + UDP-3-N-(3-hydroxytetradecanoyl)-2-N-acetylglucosediamine  (cytosol)
   Genes: WP_093921203.1

9. UDP-3-N-2-N-acetylglucosediamine deacetylase
   H2O + UDP-3-N-(3-hydroxytetradecanoyl)-2-N-acetylglucosediamine => Acetate + UDP-3-N-(3-hydroxytetradecanoyl)-glucose-2,3-diamine  (cytosol)

10. UDP-3-N-(3-hydroxymyristoyl)glucosediamine 2-N-acyltransferase
   (R)-3-Hydroxytetradecanoyl-[acyl-carrier protein] + UDP-3-N-(3-hydroxytetradecanoyl)-glucose-2,3-diamine => Acyl carrier protein + H+ + UDP-2,3-bis(3-hydroxytetradecanoyl)glucosediamine  (cytosol)
   Genes: WP_093921205.1

11. Lipid A disaccaride synthase (glucosediaminyl)
   2,3-Bis(3-hydroxytetradecanoyl)-beta-D-glucosediamine 1-phosphate + UDP-2,3-bis(3-hydroxytetradecanoyl)glucosediamine => H+ + UDP + Lipid A Disaccharide (glucosediaminyl)  (cytosol)
   Genes: WP_093920136.1

12. Tetraacyldisaccharide 4'kinase (glucosediaminyl)
   ATP + Lipid A Disaccharide (glucosediaminyl) => ADP + H+ + 2,3,2'3'-Tetrakis(beta-hydroxymyristoyl)-D-glucosaminyl-1,6-beta-D-glucosediaminyl 1,4'-bisphosphate  (cytosol)
   Genes: WP_093918338.1

13. 3-deoxy-D-manno-octulosonic acid transferase (glucosediaminyl)
   CMP-3-deoxy-D-manno-octulosonate + 2,3,2'3'-Tetrakis(beta-hydroxymyristoyl)-D-glucosaminyl-1,6-beta-D-glucosediaminyl 1,4'-bisphosphate => CMP + H+ + KDO-lipid IV(A) (glucosediaminyl)  (cytosol)
   Genes: WP_093918476.1

14. 3-deoxy-D-manno-octulosonic acid transferase (glucosediaminyl)
   CMP-3-deoxy-D-manno-octulosonate + KDO-lipid IV(A) (glucosediaminyl) => CMP + H+ + KDO(2)-lipid IV(A) (glucosediaminyl)  (cytosol)
   Genes: WP_093918476.1

15. Endotoxin Synthesis (lauroyl transferase) (glucosediaminyl)
   Dodecanoyl-ACP (n-C12:0ACP) + KDO(2)-lipid IV(A) (glucosediaminyl) => Acyl carrier protein + KDO(2)-lipid IV(A) with laurate (glucosediaminyl)  (cytosol)
   Genes: WP_093919074.1

16. Endotoxin Synthesis (myristoyl transferase) (glucosediaminyl)
   Myristoyl-ACP (n-C14:0ACP) + KDO(2)-lipid IV(A) with laurate (glucosediaminyl) => Acyl carrier protein + KDO(2)-lipid (A) (glucosediaminyl)  (cytosol)

17. Heptosyltransferase I (LPS core synthesis) (glucosediaminyl)
   ADP-L-glycero-D-manno-heptose + KDO(2)-lipid (A) (glucosediaminyl) => ADP + H+ + Heptosyl-kdo2-lipidA (glucosediaminyl)  (cytosol)

18. Heptosyltransferase II (LPS core synthesis) (glucosediaminyl)
   ADP-L-glycero-D-manno-heptose + Heptosyl-kdo2-lipidA (glucosediaminyl) => ADP + H+ + Heptosyl-heptosyl-kdo2-lipidA (glucosediaminyl)  (cytosol)
   Genes: WP_093918551.1

19. Glucosyltransferase (LPS core synthesis) (glucosediamine) (glucosyl-(1->4Hep1)-heptosyl-(1->3)-heptosyl-(1->5)-kdo2-lipidA)
   UDPglucose + Heptosyl-heptosyl-kdo2-lipidA (glucosediaminyl) => H+ + UDP + Glucosyl-heptosyl-heptosyl-kdo2-lipidA (glucosediamine)  (cytosol)

20. Heptosyltransferase (LPS core synthesis) (glucosediamine) (heptosyl-(1->3Hep2)-glucosyl-(1->4Hep1)-heptosyl-(1->3)-heptosyl-(1->5)-kdo2-lipidA)
   ADP-L-glycero-D-manno-heptose + Glucosyl-heptosyl-heptosyl-kdo2-lipidA (glucosediamine) => ADP + H+ + Heptosyl-glucosyl-heptosyl-heptosyl-kdo2-lipidA (glucosediamine)  (cytosol)

21. Geobacter metallireucens modelified lipid A transport via ABC system (periplasm)
   ATP [cytosol] + H2O [cytosol] + Heptosyl-glucosyl-heptosyl-heptosyl-kdo2-lipidA (glucosediamine) [cytosol] => ADP [cytosol] + H+ [cytosol] + Phosphate [cytosol] + Heptosyl-glucosyl-heptosyl-heptosyl-kdo2-lipidA (glucosediamine) [periplasm]
   Genes: WP_093921135.1

22. 4-amino-4-deoxy-L-arabinotransferase (LPS lipid A modification, periplasmic face of membrane))
   Undecaprenyl phosphate-4-amino-4-deoxy-L-arabinose + Heptosyl-glucosyl-heptosyl-heptosyl-kdo2-lipidA (glucosediamine) => Undecaprenyl phosphate + 4-Amino-4-deoxy-L-arabinose modified core oligosaccharide lipid A (G. metallireducens, variant 2)  (periplasm)
   Genes: WP_093920684.1

23. G. metallireducens core lipid A transport via ABC system (periplasm to extracellular)
   ATP [cytosol] + H2O [cytosol] + 4-Amino-4-deoxy-L-arabinose modified core oligosaccharide lipid A (G. metallireducens, variant 2) [periplasm] => ADP [cytosol] + H+ [cytosol] + Phosphate [cytosol] + 4-Amino-4-deoxy-L-arabinose modified core oligosaccharide lipid A (G. metallireducens, variant 2) [extracellular space]

24. Undecaprenyl phosphate transport (cytoplasm to periplasm)
   Undecaprenyl phosphate [periplasm] => Undecaprenyl phosphate [cytosol]

25. UDP-N-2,N-3-di-(3-hydroxyacyl)glucosediamine pyrophosphatase
   H2O + UDP-2,3-bis(3-hydroxytetradecanoyl)glucosediamine => 2 H+ + UMP + 2,3-Bis(3-hydroxytetradecanoyl)-beta-D-glucosediamine 1-phosphate  (cytosol)
   Genes: WP_093918914.1

26. UDP-3-O-acetylglucosamine deacetylase, EC 3.5.1.108
   H2O + UDP-3-O-(3-hydroxytetradecanoyl)-N-acetylglucosamine => Acetate + UDP-3-O-(3-hydroxytetradecanoyl)-D-glucosamine  (cytosol)
   Genes: WP_093921204.1

27. UDP-3-O-(3-hydroxymyristoyl)glucosamine acyltransferase, EC 2.3.1.191
   (R)-3-Hydroxytetradecanoyl-[acyl-carrier protein] + UDP-3-O-(3-hydroxytetradecanoyl)-D-glucosamine => Acyl carrier protein + H+ + UDP-2,3-bis(3-hydroxytetradecanoyl)glucosamine  (cytosol)
   Genes: WP_093921205.1

28. Lipid A disaccaride synthase, EC 2.4.1.182
   2,3-Bis(3-hydroxytetradecanoyl)-beta-D-glucosaminyl 1-phosphate + UDP-2,3-bis(3-hydroxytetradecanoyl)glucosamine => H+ + Lipid A Disaccharide + UDP  (cytosol)
   Genes: WP_093920136.1

29. Tetraacyldisaccharide 4'kinase, EC 2.7.1.130
   ATP + Lipid A Disaccharide => ADP + H+ + 2,3,2'3'-Tetrakis(beta-hydroxymyristoyl)-D-glucosaminyl-1,6-beta-D-glucosamine 1,4'-bisphosphate  (cytosol)
   Genes: WP_093918338.1

30. UDP-sugar hydrolase, EC 3.6.1.54
   H2O + UDP-2,3-bis(3-hydroxytetradecanoyl)glucosamine => 2 H+ + 2,3-Bis(3-hydroxytetradecanoyl)-beta-D-glucosaminyl 1-phosphate + UMP  (cytosol)
   Genes: WP_093918914.1

31. Endotoxin Synthesis (myristoyl transferase), EC 2.3.1.243
   KDO(2)-lipid IV(A) with laurate + Myristoyl-ACP (n-C14:0ACP) => Acyl carrier protein + KDO(2)-lipid (A)  (cytosol)

32. Lipid A transport via ABC system (periplasm)
   ATP [cytosol] + H2O [cytosol] + KDO(2)-lipid (A) [cytosol] => ADP [cytosol] + H+ [cytosol] + Phosphate [cytosol] + KDO(2)-lipid (A) [periplasm]
   Genes: WP_093918224.1 or WP_093921135.1 or WP_093921615.1

33. Lipid A transport via ABC system (periplasm to extracellular)
   ATP [cytosol] + H2O [cytosol] + KDO(2)-lipid (A) [periplasm] => ADP [cytosol] + H+ [cytosol] + Phosphate [cytosol] + KDO(2)-lipid (A) [extracellular space]

34. Phosphoethanolamine transferase (c-C16:1)
   KDO(2)-lipid (A) + Phosphatidylethanolamine (dioctadec-11-enoyl, n-C18:1) => 1,2-Diacyl-sn-glycerol (dioctadec-11-enoyl, n-C18:1) + Phosphoethanolamine KDO(2)-lipid (A)  (periplasm)

35. Phosphoethanolamine lipid A transport via vector (periplasm to extracellular)
   Phosphoethanolamine KDO(2)-lipid (A) [periplasm] => Phosphoethanolamine KDO(2)-lipid (A) [extracellular space]

36. Sedoheptulose 7-phosphate isomerase, EC 5.3.1.28
   Sedoheptulose 7-phosphate => D-Glycero-D-manno-heptose 7-phosphate  (cytosol)
   Genes: WP_093919871.1 or WP_093921486.1

37. D-glycero-D-manno-heptose 7-phosphate kinase
   ATP + D-Glycero-D-manno-heptose 7-phosphate => ADP + D-Glycero-D-manno-heptose 1,7-bisphosphate + H+  (cytosol)
   Genes: WP_093917903.1 or WP_093919168.1 or WP_093919184.1

38. D-glycero-D-manno-heptose 1,7-bisphosphate phosphatase
   D-Glycero-D-manno-heptose 1,7-bisphosphate + H2O => D-Glycero-D-manno-heptose 1-phosphate + Phosphate  (cytosol)
   Genes: WP_093920822.1

39. D-glycero-D-manno-hepose 1-phosphate adenyltransferase, EC 2.7.7.70
   ATP + D-Glycero-D-manno-heptose 1-phosphate + H+ => ADP-D-glycero-D-manno-heptose + Diphosphate  (cytosol)
   Genes: WP_093917903.1 or WP_093919168.1 or WP_093919184.1

40. ADP-D-glycero-D-manno-heptose epimerase, EC 5.1.3.20
   ADP-D-glycero-D-manno-heptose => ADP-L-glycero-D-manno-heptose  (cytosol)
   Genes: WP_093917838.1 or WP_093920194.1

41. UDP-N-acetylglucosamine 3-dehydrogenase, NAD-dependent
   NAD+ + UDP-N-acetyl-D-glucosamine <=> H+ + NADH + UDP-2-acetamido-2-deoxy-alpha-D-ribo-hexopyranos-3-ulose  (cytosol)
   Genes: WP_093918146.1

42. UDP-2-acetamido-2-deoxy-alpha-D-ribo-hexopyranos-3-ulose 3-aminotransferase
   L-Glutamate + UDP-2-acetamido-2-deoxy-alpha-D-ribo-hexopyranos-3-ulose <=> 2-Oxoglutarate + UDP-2-N-acetylglucose-2,3-diamine  (cytosol)
   Genes: WP_093918426.1

43. UDP-4''-ketopentose:UDP-4-amino-4-deoxy-L-arabinose aminotransferase, EC 2.6.1.87
   L-Glutamate + UDP-4-keto-pyranose <=> 2-Oxoglutarate + Uridine 5''-diphospho-{beta}-4-deoxy-4-amino-L-arabinose  (cytosol)
   Genes: WP_093920347.1

44. UDP-glucuronate C-4'' decarboxylase, EC 1.1.1.305
   NAD+ + UDP-D-glucuronate => CO2 + NADH + UDP-4-keto-pyranose  (cytosol)

45. Transport (cytoplasm to periplasm)
   Undecaprenyl phosphate-4-amino-4-deoxy-L-arabinose [cytosol] => Undecaprenyl phosphate-4-amino-4-deoxy-L-arabinose [periplasm]